EMBL GEMs Amphritea japonica ATCC BAA 1530 JAMM 1866: Vitamins and Cofactor Biosynthesis
Organism: Amphritea japonica ATCC BAA 1530 JAMM 1866
7 reactions and 4 genes.
The model file names no subsystems; reactions are grouped by the subsystem or pathway that their identifiers have in BiGG, VMH, KEGG or MetaCyc, so a group may be only a fragment of its pathway.

- CoA + H2O => 2 H+ + Pantetheine 4'-phosphate + Adenosine 3',5'-bisphosphate in the cytosol. Acyl Carrier Protein Synthase (EC 3.6.1.-), encoded by WP_019620851.1.
- 2 S-Adenosyl-L-methionine + Coproporphyrinogen III + 2 NADPH + 2 Ferredoxin (oxidized form 4:2) => 2 CO2 + 2 5'-Deoxyadenosine + 2 H+ + 2 L-Methionine + 2 NADP+ + Protoporphyrinogen IX + 2 Ferredoxin (reduced form 4:2) in the cytosol. Oxygen Independent coproporphyrinogen-III oxidase, encoded by WP_040404100.1.
- 4-Amino-5-hydroxymethyl-2-methylpyrimidine + CTP => 4-Amino-2-methyl-5-phosphomethylpyrimidine + CDP + H+ in the cytosol. Hydroxymethylpyrimidine kinase (CTP), encoded by WP_019622537.1.
- 4-Amino-5-hydroxymethyl-2-methylpyrimidine + UTP => 4-Amino-2-methyl-5-phosphomethylpyrimidine + H+ + UDP in the cytosol. Hydroxymethylpyrimidine kinase (UTP), encoded by WP_019622537.1.
- 4-Amino-5-hydroxymethyl-2-methylpyrimidine + GTP => 4-Amino-2-methyl-5-phosphomethylpyrimidine + GDP + H+ in the cytosol. Hydroxymethylpyrimidine kinase (GTP), encoded by WP_019622537.1.
- FADH2 + H+ + 5,10-Methylenetetrahydrofolate => 5-Methyltetrahydrofolate + FAD in the cytosol. 5,10-methylenetetrahydrofolate reductase (FADH2) (EC 1.7.99.5), no gene assigned.
- D-4'-Phosphopantothenate + CTP + L-Cysteine => N-((R)-4-Phosphopantothenoyl)-L-cysteine + CDP + H+ + Phosphate in the cytosol. Phosphopantothenate-cysteine ligase (EC 6.3.2.5), encoded by WP_019622528.1.

Genes: WP_019620851.1, WP_040404100.1, WP_019622537.1, WP_019622528.1